One subsystem of EMBL GEMs Sandarakinorhabdus limnophila DSM 17366, a genome-scale metabolic model of Sandarakinorhabdus limnophila DSM 17366: 10 reactions and 10 genes.
The model file names no subsystems; reactions are grouped by the subsystem or pathway that their identifiers have in BiGG, VMH, KEGG or MetaCyc, so a group may be only a fragment of its pathway.

reaction | equation | compartment | EC | gene rule | PMID
Oxoglutarate dehydrogenase (dihydrolipoamide S-succinyltransferase) | Coenzyme A + S Succinyldihydrolipoamide -> Succinyl-CoA + Dihydrolipoamide | cytosol | 2.3.1.61 | odhB [WP_022678921_1] | -
Succinyl-CoA synthetase (ADP-forming) | ATP + Coenzyme A + Succinate <-> ADP + Phosphate + Succinyl-CoA | cytosol | 6.2.1.5 | sucD [WP_022678923_1] and sucC [WP_022678924_1] | -
Fumarase | Fumarate + H2O <-> L-Malate | cytosol | 4.2.1.2 | G566_RS0110025 [WP_022680540_1] | -
Malate dehydrogenase | L-Malate + Nicotinamide adenine dinucleotide <-> H+ + Nicotinamide adenine dinucleotide - reduced + Oxaloacetate | cytosol | 1.1.1.37 | mdh [WP_022678925_1] | -
Citrate synthase | Acetyl-CoA + H2O + Oxaloacetate -> Citrate + Coenzyme A + H+ | cytosol | 2.3.3.3 | G566_RS0100870 [WP_022678792_1] or G566_RS0107715 [WP_022680098_1] | -
Aconitase | Citrate <-> Isocitrate | cytosol | 4.2.1.3 | acnA [WP_022679934_1] | -
Aconitase (half-reaction B, Isocitrate hydro-lyase) | Cis-Aconitate + H2O <-> Isocitrate | cytosol | 4.2.1.3 | acnA [WP_022679934_1] | -
Isocitrate dehydrogenase (NADP) | Isocitrate + Nicotinamide adenine dinucleotide phosphate <-> 2-Oxoglutarate + CO2 + Nicotinamide adenine dinucleotide phosphate - reduced | cytosol | 1.1.1.42 | G566_RS0102400 [WP_022679086_1] | -
2 oxoglutarate decarboxylase | 2-Oxoglutarate + H+ -> CO2 + Succinic semialdehyde | cytosol | 4.1.1.71 | G566_RS0101555 [WP_022678922_1] | -
Aconitase (half-reaction A, Citrate hydro-lyase) | Citrate <-> Cis-Aconitate + H2O | cytosol | 4.2.1.3 | acnA [WP_022679934_1] | -

Subsystem: Citric Acid Cycle